Dimethylallyl diphosphate biosynthesis in Pseudomonas mangrovi

Class: Isoprenoid biosynthesis. Proteins placed by automatic annotation (unreviewed entries).

Sub-pathway: dimethylallyl diphosphate from (2E)-4-hydroxy-3-methylbutenyl diphosphate
Step 1 of 1: 4-hydroxy-3-methylbut-2-enyl diphosphate reductase (EC 1.17.7.4). Genes: ispH (DBO85_11560, A0A2T5P8I2)
  dimethylallyl diphosphate + 2 oxidized [2Fe-2S]-[ferredoxin] + H2O = (2E)-4-hydroxy-3-methylbut-2-enyl diphosphate + 2 reduced [2Fe-2S]-[ferredoxin] + 2 H(+) [RHEA:24825]
  isopentenyl diphosphate + 2 oxidized [2Fe-2S]-[ferredoxin] + H2O = (2E)-4-hydroxy-3-methylbut-2-enyl diphosphate + 2 reduced [2Fe-2S]-[ferredoxin] + 2 H(+) [RHEA:24488]
